Sulfoquinovose metabolism - Cronobacter condimenti
KEGG pathway ccon00566
Organism: Cronobacter condimenti (Prokaryotes > Bacteria > Enterobacteria > Cronobacter)
Genes are placed on KEGG's reference pathway by orthology. The organism may not use every step.

## Sulfoquinovose degradation, sulfoglycolytic Embden-Meyerhof pathway, beta-sulfoquinovose => (S)-DHPS (module M01049, complete in this genome)
1. 6-Sulfo-beta-D-quinovose <=> 6-Deoxy-6-sulfo-D-fructose (R10765, EC 5.3.1.31). Catalysed by sulfoquinovose isomerase: AFK62_19820.
2. 6-Deoxy-6-sulfo-D-fructose => 6-Deoxy-6-sulfo-D-fructose 1-phosphate. ATP + 6-Deoxy-6-sulfo-D-fructose <=> ADP + 6-Deoxy-6-sulfo-D-fructose 1-phosphate (R10970, EC 2.7.1.184). Catalysed by sulfofructose kinase: AFK62_19805.
3. 6-Deoxy-6-sulfo-D-fructose 1-phosphate => (2S)-3-Sulfolactaldehyde. 6-Deoxy-6-sulfo-D-fructose 1-phosphate <=> Glycerone phosphate + (2S)-3-Sulfolactaldehyde (R10760, EC 4.1.2.57). Catalysed by sulfofructosephosphate aldolase: AFK62_19815.
4. (2S)-3-Sulfolactaldehyde => (2S)-2,3-Dihydroxypropane-1-sulfonate. (2S)-2,3-Dihydroxypropane-1-sulfonate + NAD+ <=> (2S)-3-Sulfolactaldehyde + NADH + H+ (R10719, EC 1.1.1.373). Catalysed by 4-hydroxybutyrate dehydrogenase / sulfolactaldehyde 3-reductase: AFK62_19810.

## Further reactions
  (2R)-3-Sulfolactate <=> 3-Sulfopyruvate. (2R)-3-Sulfolactate + NAD+ <=> 3-Sulfopyruvate + NADH + H+ (R07136, EC 1.1.1.37). Catalysed by malate dehydrogenase: AFK62_02010.

## Other genes on the map
  AFK62_19825: alpha-xylosidase [K15922; EC 3.2.1.199]

## Modules complete in this genome
  Sulfoquinovose degradation, sulfoglycolytic Embden-Meyerhof pathway, beta-sulfoquinovose => (S)-DHPS (M01049)
